Organism: Halomonas stenophila. Proteins placed by automatic annotation (unreviewed entries).

Member: glycine hydroxymethyltransferase (EC 2.1.2.1). Genes: glyA (FHR97_001207, A0A7W5ERZ8), glyA (FHR97_001965, A0A7W5ETF4), glyA (FHR97_000206, A0A7W5HJF6)
  (6R)-5,10-methylene-5,6,7,8-tetrahydrofolate + glycine + H2O = (6S)-5,6,7,8-tetrahydrofolate + L-serine [RHEA:15481]
Member: methylenetetrahydrofolate reductase (NADH) (EC 1.5.1.54); methylenetetrahydrofolate reductase [NAD(P)H] (EC 1.5.1.20). Genes: FHR97_001703 (A0A7W5ESW1), FHR97_000625 (A0A7W5HIF1)
  (6S)-5-methyl-5,6,7,8-tetrahydrofolate + NAD(+) = (6R)-5,10-methylene-5,6,7,8-tetrahydrofolate + NADH + H(+) [RHEA:19821]
Member: formate--tetrahydrofolate ligase (EC 6.3.4.3). Genes: fhs (FHR97_001547, A0A7W5HL54)
  (6S)-5,6,7,8-tetrahydrofolate + formate + ATP = (6R)-10-formyltetrahydrofolate + ADP + phosphate [RHEA:20221]
Member: methylenetetrahydrofolate dehydrogenase (NADP(+)) (EC 1.5.1.5); methenyltetrahydrofolate cyclohydrolase (EC 3.5.4.9). Genes: folD (FHR97_000623, A0A7W5EQW8)
  (6R)-5,10-methylene-5,6,7,8-tetrahydrofolate + NADP(+) = (6R)-5,10-methenyltetrahydrofolate + NADPH [RHEA:22812]
  (6R)-5,10-methenyltetrahydrofolate + H2O = (6R)-10-formyltetrahydrofolate + H(+) [RHEA:23700]
Member: methenyltetrahydrofolate cyclohydrolase (EC 3.5.4.9); methylenetetrahydrofolate dehydrogenase (NADP(+)) (EC 1.5.1.5). Genes: folD (FHR97_000615, A0A7W5ES53)
  (6R)-5,10-methenyltetrahydrofolate + H2O = (6R)-10-formyltetrahydrofolate + H(+) [RHEA:23700]
  (6R)-5,10-methylene-5,6,7,8-tetrahydrofolate + NADP(+) = (6R)-5,10-methenyltetrahydrofolate + NADPH [RHEA:22812]

Pathway: tetrahydrofolate interconversion (one-carbon metabolism) in Halomonas stenophila.
